A KEGG organism pathway
Organism: Rahnella aquatilis CIP 78.65 = ATCC 33071 (Prokaryotes > Bacteria > Enterobacteria > Rahnella)
Derived from the reference map by orthology, which does not show that the pathway is active here.

## Reaction sequence 1
1. L-Glutamate => N-Acetyl-L-glutamate. Acetyl-CoA + L-Glutamate <=> CoA + N-Acetyl-L-glutamate (R00259, EC 2.3.1.1). Catalysed by amino-acid N-acetyltransferase: Rahaq2_0898.
2. N-Acetyl-L-glutamate => N-Acetyl-L-glutamate 5-phosphate. ATP + N-Acetyl-L-glutamate <=> ADP + N-Acetyl-L-glutamate 5-phosphate (R02649, EC 2.7.2.8). Catalysed by acetylglutamate kinase: Rahaq2_4417.
3. N-Acetyl-L-glutamate 5-phosphate => N-Acetyl-L-glutamate 5-semialdehyde. N-Acetyl-L-glutamate 5-semialdehyde + Orthophosphate + NADP+ <=> N-Acetyl-L-glutamate 5-phosphate + NADPH + H+ (R03443, EC 1.2.1.38). Catalysed by N-acetyl-gamma-glutamyl-phosphate reductase: Rahaq2_4418.
4. N-Acetyl-L-glutamate 5-semialdehyde => N-Acetylornithine. N-Acetylornithine + 2-Oxoglutarate <=> N-Acetyl-L-glutamate 5-semialdehyde + L-Glutamate (R02283, EC 2.6.1.11). Catalysed by acetylornithine/N-succinyldiaminopimelate aminotransferase: Rahaq2_0303.
5. N-Acetylornithine => L-Ornithine. N-Acetylornithine + H2O <=> Acetate + L-Ornithine (R00669, EC 3.5.1.16). Catalysed by acetylornithine deacetylase: Rahaq2_2481, Rahaq2_4419.

## Reaction sequence 2
1. Carbamoyl phosphate + L-Ornithine => L-Citrulline. Carbamoyl phosphate + L-Ornithine <=> Orthophosphate + L-Citrulline (R01398, EC 2.1.3.3). Catalysed by ornithine carbamoyltransferase: Rahaq2_3997, Rahaq2_4003.
2. L-Citrulline + L-Aspartate => N-(L-Arginino)succinate. ATP + L-Citrulline + L-Aspartate <=> AMP + Diphosphate + N-(L-Arginino)succinate (R01954, EC 6.3.4.5). Catalysed by argininosuccinate synthase: Rahaq2_0838.
3. N-(L-Arginino)succinate => L-Arginine + Fumarate. N-(L-Arginino)succinate <=> Fumarate + L-Arginine (R01086, EC 4.3.2.1). Catalysed by argininosuccinate lyase: Rahaq2_2281, Rahaq2_4416.

## Reaction sequence 3 (genes listed for only part of it)
1. Ammonia => L-Glutamine. ATP + L-Glutamate + Ammonia <=> ADP + Orthophosphate + L-Glutamine (R00253, EC 6.3.1.2). Catalysed by glutamine synthetase: Rahaq2_4503.
2. L-Glutamine => Carbamoyl phosphate. 2 ATP + L-Glutamine + HCO3- + H2O <=> 2 ADP + Orthophosphate + L-Glutamate + Carbamoyl phosphate (R00575, EC 6.3.5.5). Catalysed by carbamoyl-phosphate synthase large subunit: Rahaq2_3872; carbamoyl-phosphate synthase small subunit: Rahaq2_3873.
3. Carbamoyl phosphate => L-Citrulline. Reaction R01398 (Rahaq2_3997, Rahaq2_4003), as in step 1 of reaction sequence 2.
4. L-Citrulline => N-(L-Arginino)succinate. Reaction R01954 (Rahaq2_0838), as in step 2 of reaction sequence 2.
5. N-(L-Arginino)succinate => L-Arginine. Reaction R01086 (Rahaq2_2281, Rahaq2_4416), as in step 3 of reaction sequence 2.
6. L-Arginine => CO2 + Ammonia. Reaction R13308. No gene is listed for this step.

## Further reactions
- N-Acetyl-L-citrulline => L-Citrulline. N-Acetyl-L-citrulline + H2O <=> Acetate + L-Citrulline (R09107, EC 3.5.1.16). Catalysed by acetylornithine deacetylase: Rahaq2_2481, Rahaq2_4419.
- Ammonia <=> Carbamoyl phosphate. ATP + Ammonia + HCO3- <=> ADP + Carbamoyl phosphate + H2O (R00150, EC 2.7.2.2). Catalysed by carbamate kinase: Rahaq2_0323, Rahaq2_4002.
- L-Glutamate <=> Ammonia. L-Glutamate + NADP+ + H2O <=> 2-Oxoglutarate + Ammonia + NADPH + H+ (R00248, EC 1.4.1.4). Catalysed by glutamate dehydrogenase (NADP+): Rahaq2_0603.
- L-Arginine <=> L-Citrulline. L-Arginine + H2O <=> L-Citrulline + Ammonia (R00552, EC 3.5.3.6). Catalysed by arginine deiminase: Rahaq2_4001.
- L-Glutamine => Ammonia. L-Glutamine + H2O <=> L-Glutamate + Ammonia (R00256, EC 3.5.1.2, 6.3.5.5). Catalysed by glutaminase: Rahaq2_3634; carbamoyl-phosphate synthase large subunit: Rahaq2_3872; carbamoyl-phosphate synthase small subunit: Rahaq2_3873.
- Urea <=> Urea-1-carboxylate. ATP + Urea + HCO3- <=> ADP + Orthophosphate + Urea-1-carboxylate (R00774, EC 6.3.4.6). Catalysed by urea/guanidine carboxylase: Rahaq2_0096.
- Urea-1-carboxylate => CO2. Urea-1-carboxylate + H2O <=> 2 CO2 + 2 Ammonia (R00005, EC 3.5.1.54). Catalysed by allophanate hydrolase: Rahaq2_0097.
- 2-Oxoglutarate => L-Glutamate. L-Alanine + 2-Oxoglutarate <=> Pyruvate + L-Glutamate (R00258, EC 2.6.1.2). Catalysed by alanine-synthesizing transaminase: Rahaq2_1332.
- 2-Oxoglutarate => L-Glutamate. L-Aspartate + 2-Oxoglutarate <=> Oxaloacetate + L-Glutamate (R00355, EC 2.6.1.1). Catalysed by aspartate aminotransferase: Rahaq2_1584.

Name of this pathway: Arginine biosynthesis - Rahnella aquatilis CIP 78.65 = ATCC 33071
KEGG pathway raq00220
Class: Metabolism > Amino acid metabolism

## Modules complete in this genome
- Ornithine biosynthesis, glutamate => ornithine (M00028)
- Arginine biosynthesis, ornithine => arginine (M00844)
